PHAs Metabolism in Pacificimonas flava JLT2015
Subsystem of EMBL GEMs Pacificimonas flava JLT2015, a genome-scale metabolic model of Pacificimonas flava JLT2015. It holds 24 reactions and 2 genes.
The model file names no subsystems; reactions are grouped by the subsystem or pathway that their identifiers have in BiGG, VMH, KEGG or MetaCyc, so a group may be only a fragment of its pathway.

- (R)-3-Hydroxydecanoyl-[acyl-carrier protein] + CoA ⇌ Acyl carrier protein + (R)-Hydroxydecanoyl-CoA in the cytosol. 3 Hydroxyacyl ACPCoA Transacylase, no gene assigned.
- (R)-3-Hydroxydodecanoyl-[acyl-carrier protein] + CoA ⇌ Acyl carrier protein + (R)-3-Hydroxydodecanoyl-CoA in the cytosol. 3 Hydroxyacyl ACPCoA Transacylase, no gene assigned.
- (R)-3-Hydroxytetradecanoyl-[acyl-carrier protein] + CoA ⇌ Acyl carrier protein + (R)-3-hydroxytetradecanoyl-coa in the cytosol. 3 Hydroxyacyl ACPCoA Transacylase, no gene assigned.
- (R)-3-Hydroxyhexanoyl-[acyl-carrier protein] + CoA ⇌ Acyl carrier protein + (R)-Hydroxyhexanoyl-CoA in the cytosol. 3 Hydroxyacyl ACPCoA Transacylase, no gene assigned.
- (R)-3-Hydroxyoctanoyl-[acyl-carrier protein] + CoA ⇌ Acyl carrier protein + (R)-Hydroxyoctanoyl-CoA in the cytosol. 3 Hydroxyacyl ACPCoA Transacylase, no gene assigned.
- (R)-Hydroxyoctanoyl-CoA + Medium-chain length Polyhydroxyalkanoate growing. → CoA + C8:0-Medium-chain length Polyhydroxyalkanoate. in the cytosol. PHAPC80, encoded by WP_008601739.1.
- CoA + C8:0-Medium-chain length Polyhydroxyalkanoate. → (R)-Hydroxyoctanoyl-CoA + Medium-chain length Polyhydroxyalkanoate growing. in the cytosol. DPHAPC80, no gene assigned.
- 3-Oxooctanoyl-CoA + H+ + NADPH ⇌ NADP+ + (R)-Hydroxyoctanoyl-CoA in the cytosol. 3R  3 Hydroxyacyl CoANADP oxidoreductase (EC 1.1.1.36), encoded by WP_008603986.1.
- (R)-Hydroxydecanoyl-CoA + Medium-chain length Polyhydroxyalkanoate growing. → CoA + C10:0-Medium-chain length Polyhydroxyalkanoate. in the cytosol. PHAPC100, encoded by WP_008601739.1.
- CoA + C10:0-Medium-chain length Polyhydroxyalkanoate. → (R)-Hydroxydecanoyl-CoA + Medium-chain length Polyhydroxyalkanoate growing. in the cytosol. DPHAPC100, no gene assigned.
- 3-Oxodecanoyl-CoA + H+ + NADPH ⇌ NADP+ + (R)-Hydroxydecanoyl-CoA in the cytosol. 3R  3 Hydroxyacyl CoANADP oxidoreductase (EC 1.1.1.36), encoded by WP_008603986.1.
- (R)-3-Hydroxydodecanoyl-CoA + Medium-chain length Polyhydroxyalkanoate growing. → CoA + C12:0-Medium-chain length Polyhydroxyalkanoate. in the cytosol. PHAPC120, encoded by WP_008601739.1.
- CoA + C12:0-Medium-chain length Polyhydroxyalkanoate. → (R)-3-Hydroxydodecanoyl-CoA + Medium-chain length Polyhydroxyalkanoate growing. in the cytosol. DPHAPC120, no gene assigned.
- 3-Oxododecanoyl-CoA + H+ + NADPH ⇌ NADP+ + (R)-3-Hydroxydodecanoyl-CoA in the cytosol. R  Hydroxyacyl CoANADP oxidoreductase, encoded by WP_008603986.1.
- (R)-Hydroxydodecanoyl-5-en-CoA + Medium-chain length Polyhydroxyalkanoate growing. → CoA + C12:1-Medium-chain length Polyhydroxyalkanoate. in the cytosol. PHAPC121, encoded by WP_008601739.1.
- CoA + C12:1-Medium-chain length Polyhydroxyalkanoate. → (R)-Hydroxydodecanoyl-5-en-CoA + Medium-chain length Polyhydroxyalkanoate growing. in the cytosol. DPHAPC121, no gene assigned.
- (R)-3-hydroxytetradecanoyl-coa + Medium-chain length Polyhydroxyalkanoate growing. → CoA + C14:0-Medium-chain length Polyhydroxyalkanoate. in the cytosol. PHAPC140, encoded by WP_008601739.1.
- CoA + C14:0-Medium-chain length Polyhydroxyalkanoate. → (R)-3-hydroxytetradecanoyl-coa + Medium-chain length Polyhydroxyalkanoate growing. in the cytosol. DPHAPC140, no gene assigned.
- 3-Oxotetradecanoyl-CoA + H+ + NADPH ⇌ NADP+ + (R)-3-hydroxytetradecanoyl-coa in the cytosol. 3R  3 Hydroxyacyl CoANADP oxidoreductase (EC 1.1.1.36), encoded by WP_008603986.1.
- (R)-3-hydroxy-cis-myristol-7-eoyl-CoA + Medium-chain length Polyhydroxyalkanoate growing. → CoA + C14:1-Medium-chain length Polyhydroxyalkanoate. in the cytosol. PHAPC141, encoded by WP_008601739.1.
- CoA + C14:1-Medium-chain length Polyhydroxyalkanoate. → (R)-3-hydroxy-cis-myristol-7-eoyl-CoA + Medium-chain length Polyhydroxyalkanoate growing. in the cytosol. DPHAPC141, no gene assigned.
- (R)-Hydroxyhexanoyl-CoA + Medium-chain length Polyhydroxyalkanoate growing. → CoA + C6:0-Medium-chain length Polyhydroxyalkanoate in the cytosol. PHAPC60, encoded by WP_008601739.1.
- CoA + C6:0-Medium-chain length Polyhydroxyalkanoate → (R)-Hydroxyhexanoyl-CoA + Medium-chain length Polyhydroxyalkanoate growing. in the cytosol. DPHAPC60, no gene assigned.
- 3-Oxohexanoyl-CoA + H+ + NADPH ⇌ NADP+ + (R)-Hydroxyhexanoyl-CoA in the cytosol. 3R  3 Hydroxyacyl CoANADP oxidoreductase (EC 1.1.1.36), encoded by WP_008603986.1.